Organism: Macaca mulatta

Receptors in cell-cell communication lists:
- ACVR2A: listed by ConnectomeDB2025; inferred from the human pair; PMID 12493742
- ACVR2B: listed by ConnectomeDB2025; inferred from the human pair; PMID 12493742
- TGFBR3: listed by ConnectomeDB2025; inferred from the human pair; PMID 12493742

Ligand: INHA